S-adenosyl-L-methionine cycle II

Organism: Phyllostachys edulis
Source: MosobambooCyc enzyme list, placed on PMN pathways by enzyme name (computationally predicted pathway/genome database)

Identifier: PWY-5041
Synonyms: activated methyl cycle; SAM cycle
Pathway class: S-adenosyl-L-methionine Biosynthesis
Evidence in the reference record: computational

Summary (from the reference record of this pathway):
About 20% of methionine is used as a building block of proteins, and the rest of the methionine pool is converted to S-adenosyl-L-methionine (SAM) which is a methyl donor used for many cellular transmethylation reactions. Utilization of the methyl group of SAM is coupled by recycling of the homocysteinyl moiety and regeneration of methionine via the S-adenosyl-L-methionine cycle II (SAM cycle), also known as the activated methyl cycle. Within the SAM cycle, upon donating the methyl group, SAM is converted to S-adenosyl-L-homocysteine (SAH). SAH is then hydrolyzed to homocysteine by SAH hydrolase. The SAH hydrolase reaction is reversible and the equilibrium favors the synthesis of SAH not the hydrolysis of SAH. Thus removal of the hydrolysis products, homocysteine and adenosine, is critical to continual the SAM cycle, which is achieved by metabolizing homocysteine to methione via methione synthase. SAM is then regenerated from methionine to finish the cycle. The pathway is believed to occur universally in many organisms and is located in the cytosol[PMID 15024005]. The SAM cycle was shown to operate in young tea leaves where caffeine biosynthesis also occurs. The methyl group donated by SAM and the adenosine released from SAH were both incorporated to caffeine [PMID 11418110]. The methyl group is used in the three N-methylation steps of caffeine biosynthesis, whereas adenosine is one of the sources of the purine ring of caffeine.

Reaction steps:
1. ATP + L-methionine + H2O => S-adenosyl-L-methionine + phosphate + diphosphate (EC 2.5.1.6; S-ADENMETSYN-RXN)
   enzyme: methionine adenosyltransferase, encoded by PH02Gene35833, PH02Gene36990, PH02Gene19596, PH02Gene44791, PH02Gene28534, PH02Gene04324, PH02Gene13133, PH02Gene42142, PH02Gene08070, PH02Gene08020, PH02Gene35070, PH02Gene35072
   follows step 4
2. S-adenosyl-L-methionine + a demethylated methyl acceptor => S-adenosyl-L-homocysteine + a methylated methyl acceptor + H+ (EC 2.1.1; RXN-7605)
   no enzyme is linked to this step in the database
3. S-adenosyl-L-homocysteine + H2O => L-homocysteine + adenosine (EC 3.3.1.1; ADENOSYLHOMOCYSTEINASE-RXN)
   enzyme: adenosylhomocysteinase, encoded by PH02Gene43588, PH02Gene44984, PH02Gene39099, PH02Gene07645, PH02Gene24140, PH02Gene02972, PH02Gene18454, PH02Gene49831, PH02Gene09553
4. 5-methyltetrahydropteroyl tri-L-glutamate + L-homocysteine => tetrahydropteroyl tri-L-glutamate + L-methionine (EC 2.1.1.14; HOMOCYSMET-RXN)
   enzyme: cobalamin-independent homocysteine transmethylase, encoded by PH02Gene36607, PH02Gene18052, PH02Gene31571, PH02Gene21526

Genes (25): PH02Gene35833, PH02Gene36990, PH02Gene19596, PH02Gene44791, PH02Gene28534, PH02Gene04324, PH02Gene13133, PH02Gene42142, PH02Gene08070, PH02Gene08020, PH02Gene35070, PH02Gene35072, PH02Gene43588, PH02Gene44984, PH02Gene39099, PH02Gene07645, PH02Gene24140, PH02Gene02972, PH02Gene18454, PH02Gene49831, PH02Gene09553, PH02Gene36607, PH02Gene18052, PH02Gene31571, PH02Gene21526
